Organism: Mus musculus (translated from human by orthology)

Regulation collected from pathway and interaction resources:
- Nr1i2 (Nuclear receptor subfamily 1 group I member 2) induces transcription of [this gene product] [HTRI, HTRIdb, DoRothEA confidence D; PMID 19129222]

Target: Ca11
Identifier: O70354
Protein name: Carbonic anhydrase-related protein 11